Organism: Cucumis sativus L.
Source: MapMan bin assignment (PLAZA 5.0)

Genes assigned to this bin (8):
CsaV3_1G024360, CsaV3_1G028920, CsaV3_1G033250, CsaV3_3G003360, CsaV3_3G033030, CsaV3_5G010990, CsaV3_6G002340, CsaV3_6G046910

MapMan bin: Protein modification > phosphorylation > TKL protein kinase superfamily > protein kinase (LRR-VII)
Identifier: 18.4.1.7
Parent bin: Protein modification > phosphorylation > TKL protein kinase superfamily
